Glutathione biosynthesis in Tenacibaculum aiptasiae

Class: Sulfur metabolism. Proteins placed by automatic annotation (unreviewed entries).

Sub-pathway: glutathione from L-cysteine and L-glutamate
Step 2 of 2: glutathione synthase (EC 6.3.2.3). Genes: gshB (F7018_04780, A0A7J5APT3)
  gamma-L-glutamyl-L-cysteine + glycine + ATP = glutathione + ADP + phosphate + H(+) [RHEA:13557]
